EMBL GEMs Sphingomonas melonis TY: Methionine Metabolism
Organism: Sphingomonas melonis TY
12 reactions and 12 genes.
The model file names no subsystems; reactions are grouped by the subsystem or pathway that their identifiers have in BiGG, VMH, KEGG or MetaCyc, so a group may be only a fragment of its pathway.

1. Adenosylhomocysteinase, EC 3.3.1.1
   S-Adenosyl-L-homocysteine + H2O <=> Adenosine + L-Homocysteine  (cytosol)
   Genes: WP_017978608.1

2. Methionine synthase, EC 2.1.1.13
   5-Methyltetrahydrofolate + L-Homocysteine => H+ + L-Methionine + 5,6,7,8-Tetrahydrofolate  (cytosol)
   Genes: WP_081609112.1

3. Methionine adenosyltransferase, EC 2.5.1.6
   ATP + H2O + L-Methionine => S-Adenosyl-L-methionine + Phosphate + Diphosphate  (cytosol)
   Genes: WP_070240767.1

4. Methionine g lyase, EC 4.4.1.11
   H2O + L-Methionine => 2-Oxobutanoate + Ammonium + Methanethiol  (cytosol)
   Genes: WP_018250601.1

5. Methionine oxidation (spontaneous)
   Hydrogen peroxide + L-Methionine => H2O + L-Methionine Sulfoxide  (cytosol)
   Genes: none (spontaneous)

6. L-methionine-S-oxide reductase, EC 1.8.4.14
   L-Methionine Sulfoxide + Reduced thioredoxin => H2O + L-Methionine + Oxidized thioredoxin  (cytosol)
   Genes: WP_017977273.1 or WP_017979758.1 or (WP_017977273.1 and WP_017978679.1)

7. Methionine oxidation 2 (spontaneous)
   Hydrogen peroxide + L-Methionine => H2O + L-methionine-R-sulfoxide  (cytosol)
   Genes: none (spontaneous)

8. L-methionine-R-sulfoxide reductase, EC 1.8.4.14
   L-methionine-R-sulfoxide + Reduced thioredoxin => H2O + L-Methionine + Oxidized thioredoxin  (cytosol)
   Genes: WP_017979758.1 or (WP_017978679.1 and WP_017979678.1) or (WP_017979678.1 and WP_017980615.1)

9. METS, EC 2.1.1.13
   5-Methyltetrahydrofolate + L-Homocysteine => L-Methionine + 5,6,7,8-Tetrahydrofolate  (cytosol)
   Genes: WP_081609112.1

10. Homoserine O trans acetylase, EC 2.3.1.31
   Acetyl-CoA + L-Homoserine <=> CoA + O Acetyl L homoserine  (cytosol)
   Genes: WP_017980479.1 or (WP_017980477.1 and WP_017980479.1)

11. Metb1, EC 2.5.1.48
   L-Cysteine + O Acetyl L homoserine => Acetate + L-Cystathionine + H+  (cytosol)

12. Cystathionine b-lyase, EC 4.4.1.8
   L-Cystathionine + H2O => L-Homocysteine + Ammonium + Pyruvate  (cytosol)
   Genes: WP_017977576.1